D-Amino acid metabolism - Rossellomorea marisflavi
KEGG pathway rmf00470
Organism: Rossellomorea marisflavi (Prokaryotes > Bacteria > Bacilli > Rossellomorea)
Derived from the reference map by orthology, which does not show that the pathway is active here.
Class: Metabolism > Metabolism of other amino acids

Reactions
D-Ornithine <=> 5-Amino-2-oxopentanoic acid. D-Ornithine + 2-Oxo acid <=> 5-Amino-2-oxopentanoic acid + D-Amino acid (R02459, EC 2.6.1.21). Catalysed by D-alanine transaminase: dat (D5E69_16730).
D-Arginine <=> 5-Guanidino-2-oxopentanoate. D-Arginine + 2-Oxo acid <=> 5-Guanidino-2-oxopentanoate + D-Amino acid (R02924, EC 2.6.1.21). Catalysed by D-alanine transaminase: dat.
D-Alanine <=> Pyruvate. D-Alanine + 2-Oxoglutarate <=> Pyruvate + D-Glutamate (R01148, EC 2.6.1.21). Catalysed by D-alanine transaminase: dat.
D-Alanine => D-Alanyl-D-alanine. ATP + 2 D-Alanine <=> ADP + Orthophosphate + D-Alanyl-D-alanine (R01150, EC 6.3.2.4). Catalysed by D-alanine-D-alanine ligase: D5E69_01560.
D-Alanine <=> Pyruvate. D-Amino acid + Pyruvate <=> 2-Oxo acid + D-Alanine (R01344, EC 2.6.1.21). Catalysed by D-alanine transaminase: dat.
D-Alanine => O-D-Alanyl-poly(ribitol phosphate). ATP + D-Alanine + Poly(ribitol phosphate) <=> AMP + Diphosphate + O-D-Alanyl-poly(ribitol phosphate) (R02718, EC 6.1.1.13). Catalysed by D-alanine--poly(phosphoribitol) ligase subunit 1: dltA (D5E69_04530); D-alanine--poly(phosphoribitol) ligase subunit 2: dltC (D5E69_04540).
L-Aspartate <=> D-Aspartate (R00491, EC 5.1.1.13). Catalysed by aspartate racemase: D5E69_05895.
D-Glutamine => D-Glutamate. D-Glutamine + H2O <=> D-Glutamate + Ammonia (R01579, EC 3.5.1.2). Catalysed by glutaminase: glsA (D5E69_09440); phosphoribosylformylglycinamidine synthase subunit PurQ / glutaminase: purQ (D5E69_02045).
D-Glutamate => UDP-N-acetylmuramoyl-L-alanyl-D-glutamate. ATP + UDP-N-acetylmuramoyl-L-alanine + D-Glutamate <=> ADP + Orthophosphate + UDP-N-acetylmuramoyl-L-alanyl-D-glutamate (R02783, EC 6.3.2.9). Catalysed by UDP-N-acetylmuramoylalanine--D-glutamate ligase: D5E69_09685.
N-Acetyl-D-glutamate <=> N-Acetyl-L-glutamate (R13097, EC 5.1.1.25). Catalysed by L-Ala-D/L-Glu epimerase / N-acetyl-D-glutamate racemase: D5E69_11420.
L-Glutamate <=> D-Glutamate (R00260, EC 5.1.1.3). Catalysed by glutamate racemase: racE (D5E69_16000).
D-Phenylalanine <=> Phenylpyruvate. D-Phenylalanine + 2-Oxoglutarate <=> Phenylpyruvate + D-Glutamate (R01582, EC 2.6.1.21). Catalysed by D-alanine transaminase: dat.
LL-2,6-Diaminoheptanedioate <=> meso-2,6-Diaminoheptanedioate (R02735, EC 5.1.1.7). Catalysed by diaminopimelate epimerase: D5E69_12730.
meso-2,6-Diaminoheptanedioate => L-Lysine. meso-2,6-Diaminoheptanedioate <=> L-Lysine + CO2 (R00451, EC 4.1.1.20). Catalysed by diaminopimelate decarboxylase: lysA (D5E69_13795).
D-Lysine => 6-Amino-2-oxohexanoate. D-Lysine + 2-Oxo acid <=> 6-Amino-2-oxohexanoate + D-Amino acid (R02851, EC 2.6.1.21). Catalysed by D-alanine transaminase: dat.

Compounds on the reference map, across all species
Pyruvate; L-Glutamate; 2-Oxoglutarate; Oxaloacetate; Glycine; L-Alanine; L-Lysine; L-Aspartate; L-Arginine; L-Glutamine; L-Serine; L-Methionine; L-Ornithine; L-Phenylalanine; Acetaldehyde; L-Cysteine; D-Alanine; Putrescine; L-Histidine; L-Proline; Phenylpyruvate; L-Threonine; D-Glutamate; D-Aspartate; 5-Aminopentanoate; 2,5-Dioxopentanoate; D-Ornithine; N-Acetyl-L-glutamate; LL-2,6-Diaminoheptanedioate; meso-2,6-Diaminoheptanedioate; UDP-N-acetylmuramoyl-L-alanyl-D-glutamate; D-Lysine; D-Serine; D-Proline; D-Arginine; D-Cysteine; D-Glutamine; D-Threonine; D-Methionine; D-Alanyl-D-alanine; 5-Amino-2-oxopentanoic acid; Hydroxyproline; 4-Methylthio-2-oxobutanoic acid; Bacitracin; Cadaverine; D-Lombricine; 5-Oxo-D-proline; D-Phenylalanine; N-Phospho-D-lombricine; 6-Amino-2-oxohexanoate; 2-Amino-4-oxopentanoic acid; cis-4-Hydroxy-D-proline; 1-Pyrroline-2-carboxylate; 5-Guanidino-2-oxopentanoate; 5-D-Glutamyl-D-glutamyl-peptide; (2R,4S)-2,4-Diaminopentanoate; O-D-Alanyl-poly(ribitol phosphate); 1-Pyrroline-4-hydroxy-2-carboxylate; D-Alanyl-alanyl-poly(glycerolphosphate); (2R,5S)-2,5-Diaminohexanoate; N-Acetyl-D-phenylalanine; 2-Amino-5-oxohexanoate; Linatine; 2-Oxo-4-hydroxy-5-aminovalerate; Pyrrole-2-carboxylate; D-Histidine; Staphylopine; (2S)-2-Amino-4-{[(1R)-1-carboxy-2-(1H-imidazol-4-yl)ethyl]amino}butanoate; N-Acetyl-D-glutamate

Related pathways
Glycolysis / Gluconeogenesis; Citrate cycle (TCA cycle); Alanine, aspartate and glutamate metabolism; Glycine, serine and threonine metabolism; Cysteine and methionine metabolism; Lysine biosynthesis; Lysine degradation; Arginine and proline metabolism; Histidine metabolism; Phenylalanine metabolism; Peptidoglycan biosynthesis; Pyruvate metabolism
